Glycine, serine and threonine metabolism - Vagococcus teuberi
KEGG pathway vte00260
Organism: Vagococcus teuberi (Prokaryotes > Bacteria > Bacilli > Vagococcus)
Projected from a reference pathway through KEGG orthologs, so not all of it need apply to this organism.
Class: Metabolism > Amino acid metabolism

Serine is derived from 3-phospho-D-glycerate, an intermediate of glycolysis, and glycine is derived from serine. Threonine is an essential amino acid, which animals cannot synthesize. In bacteria and plants, threonine is derived from aspartate.

## Threonine biosynthesis, aspartate => homoserine => threonine (module M00018, complete in this genome)
1) L-Aspartate => 4-Phospho-L-aspartate. ATP + L-Aspartate <=> ADP + 4-Phospho-L-aspartate (R00480, EC 2.7.2.4). Catalysed by aspartate kinase: BHY08_05870, BHY08_09520.
2) 4-Phospho-L-aspartate => L-Aspartate 4-semialdehyde. L-Aspartate 4-semialdehyde + Orthophosphate + NADP+ <=> 4-Phospho-L-aspartate + NADPH + H+ (R02291, EC 1.2.1.11). Catalysed by aspartate-semialdehyde dehydrogenase: BHY08_05875.
3) L-Aspartate 4-semialdehyde <=> L-Homoserine. L-Homoserine + NAD+ <=> L-Aspartate 4-semialdehyde + NADH + H+ (R01773, EC 1.1.1.3). Catalysed by homoserine dehydrogenase: BHY08_05865. Alternatively: L-Homoserine + NADP+ <=> L-Aspartate 4-semialdehyde + NADPH + H+ (R01775, EC 1.1.1.3). Catalysed by homoserine dehydrogenase: BHY08_05865.
4) L-Homoserine => O-Phospho-L-homoserine. ATP + L-Homoserine <=> ADP + O-Phospho-L-homoserine (R01771, EC 2.7.1.39). Catalysed by homoserine kinase: BHY08_05855.
5) O-Phospho-L-homoserine => L-Threonine. O-Phospho-L-homoserine + H2O <=> L-Threonine + Orthophosphate (R01466, EC 4.2.3.1). Catalysed by threonine synthase: BHY08_05860.

## Further reactions
- Glycine <=> L-Serine. 5,10-Methylenetetrahydrofolate + Glycine + H2O <=> Tetrahydrofolate + L-Serine (R00945, EC 2.1.2.1). Catalysed by glycine hydroxymethyltransferase: glyA (BHY08_07165).
- L-Serine => Pyruvate. L-Serine <=> Pyruvate + Ammonia (R00220, EC 4.3.1.17, 4.3.1.19). Catalysed by L-serine dehydratase: BHY08_02430, BHY08_02435; threonine dehydratase: BHY08_09735.
- Dihydrolipoylprotein => Lipoylprotein. Dihydrolipoylprotein + NAD+ <=> Lipoylprotein + NADH + H+ (R03815, EC 1.8.1.4). Catalysed by dihydrolipoyl dehydrogenase: BHY08_04490, BHY08_08220.
- L-Threonine <=> Glycine. L-Threonine <=> Glycine + Acetaldehyde (R00751, EC 4.1.2.48). Catalysed by threonine aldolase: BHY08_04095.
- Glycine <=> L-Allothreonine. L-Allothreonine <=> Glycine + Acetaldehyde (R06171, EC 4.1.2.48). Catalysed by threonine aldolase: BHY08_04095.
- L-Threonine => 2-Oxobutanoate. L-Threonine <=> 2-Oxobutanoate + Ammonia (R00996, EC 4.3.1.19). Catalysed by threonine dehydratase: BHY08_09735.
- 2-Phospho-D-glycerate <=> 3-Phospho-D-glycerate (R01518, EC 5.4.2.11, 5.4.2.12). Catalysed by 2,3-bisphosphoglycerate-dependent phosphoglycerate mutase: gpmA (BHY08_10275); 2,3-bisphosphoglycerate-independent phosphoglycerate mutase: BHY08_06580.

## Other genes on the map
- BHY08_07320: hypothetical protein [K02437]

## Modules complete in this genome
- Threonine biosynthesis, aspartate => homoserine => threonine (M00018)
